Viral life cycle - HIV-1 - Vibrio spartinae
KEGG pathway vsr03250
Organism: Vibrio spartinae (Prokaryotes > Bacteria > other Gammaproteobacteria > Vibrio)
Projected from a reference pathway through KEGG orthologs, so not all of it need apply to this organism.
Class: Genetic Information Processing > Information processing in viruses

[Genes]
  ppiA (Vspart_02556): Peptidyl-prolyl cis-trans isomerase [K03767; EC 5.2.1.8]
